Organism: Acetobacter pomorum. Proteins placed by automatic annotation (unreviewed entries).

Sub-pathway: xanthine from guanine
Step 1 of 1: guanine deaminase (EC 3.5.4.3). Genes: guaD (CSR02_09475, A0A2G4RBG9)
  guanine + H2O + H(+) = xanthine + NH4(+) [RHEA:14665]

Pathway: guanine degradation (purine metabolism) in Acetobacter pomorum.
